Organism: Geotoga petraea. Proteins placed by automatic annotation (unreviewed entries).

Sub-pathway: carbamoyl phosphate from L-arginine
Step 1 of 2: arginine deiminase (EC 3.5.3.6). Genes: arcA (SAMN04488588_0042, A0A1G6HP72)
  L-arginine + H2O = L-citrulline + NH4(+) [RHEA:19597]

Pathway: L-arginine degradation via ADI pathway (amino-acid degradation) in Geotoga petraea.
